# Ascorbate and aldarate metabolism - Streptomyces caniscabiei
KEGG pathway scae00053
Organism: Streptomyces caniscabiei (Prokaryotes > Bacteria > Actinomycetota > Streptomyces)
Genes are placed on KEGG's reference pathway by orthology. The organism may not use every step.
Class: Metabolism > Carbohydrate metabolism

[Reactions]
UDP-glucose => UDP-glucuronate. UDP-glucose + H2O + 2 NAD+ <=> UDP-glucuronate + 2 NADH + 2 H+ (R00286, EC 1.1.1.22). Catalysed by UDPglucose 6-dehydrogenase: IHE65_27040.
beta-D-Glucuronoside => D-Glucuronate. H2O + beta-D-Glucuronoside <=> D-Glucuronate + Alcohol (R01478, EC 3.2.1.31). Catalysed by beta-glucuronidase: IHE65_01300.
L-Galactose => L-Galactono-1,4-lactone. L-Galactose + NAD+ <=> L-Galactono-1,4-lactone + NADH + H+ (R07675, EC 1.1.1.122). Catalysed by D-threo-aldose 1-dehydrogenase: IHE65_42195, IHE65_04525.
D-Glucuronolactone <=> D-Glucarate. D-Glucuronolactone + NAD+ + 2 H2O <=> D-Glucarate + NADH + H+ (R02957, EC 1.2.1.3). Catalysed by aldehyde dehydrogenase (NAD+): IHE65_31875, IHE65_35795, IHE65_19125, IHE65_16390, IHE65_00430, IHE65_04100.
D-Glucarate <=> 5-Dehydro-4-deoxy-D-glucarate. D-Glucarate <=> 5-Dehydro-4-deoxy-D-glucarate + H2O (R02752, EC 4.2.1.40). Catalysed by glucarate dehydratase: IHE65_40860, IHE65_30300, IHE65_07910.
5-Dehydro-4-deoxy-D-glucarate <=> 2,5-Dioxopentanoate. 5-Dehydro-4-deoxy-D-glucarate <=> 2,5-Dioxopentanoate + H2O + CO2 (R02279, EC 4.2.1.41). Catalysed by 5-dehydro-4-deoxyglucarate dehydratase: IHE65_40865, IHE65_34600, IHE65_07920.
2,5-Dioxopentanoate <=> 2-Oxoglutarate. 2,5-Dioxopentanoate + NADP+ + H2O <=> 2-Oxoglutarate + NADPH + H+ (R00264, EC 1.2.1.3). Catalysed by aldehyde dehydrogenase (NAD+): IHE65_31875, IHE65_35795, IHE65_19125, IHE65_16390, IHE65_00430, IHE65_04100.
D-Glucarate <=> 2-Dehydro-3-deoxy-D-glucarate. D-Glucarate <=> 2-Dehydro-3-deoxy-D-glucarate + H2O (R08056, EC 4.2.1.40). Catalysed by glucarate dehydratase: IHE65_40860, IHE65_30300, IHE65_07910.
D-Galacturonate => D-Galactaro-1,5-lactone. D-Galacturonate + NAD+ <=> D-Galactaro-1,5-lactone + NADH + H+ (R10841, EC 1.1.1.203). Catalysed by uronate dehydrogenase: IHE65_34595.
